Chromatin organisation > post-translational histone modification > histone acetylation > NuA4 histone acetyltransferase complex > Piccolo module > acetyltransferase component HAM
Capsicum annuum, MapMan bin assignment (PLAZA 5.0)

Identifier: 12.3.1.1.1.3
Parent bin: Chromatin organisation > post-translational histone modification > histone acetylation > NuA4 histone acetyltransferase complex > Piccolo module

Genes assigned to this bin (4):
CAN.G1733.7, CAN.G255.14, CAN.G222.83, CAN.G959.48
